Molybdopterin biosynthesis in Herminiimonas arsenicoxydans

Class: Cofactor biosynthesis. Proteins placed by automatic annotation (unreviewed entries).

Member: molybdopterin synthase (EC 2.8.1.12). Genes: moaE (HEAR2146, A4G6Z6)
  2 [molybdopterin-synthase sulfur-carrier protein]-C-terminal-Gly-aminoethanethioate + cyclic pyranopterin phosphate + H2O = molybdopterin + 2 [molybdopterin-synthase sulfur-carrier protein]-C-terminal Gly-Gly + 2 H(+) [RHEA:26333]
Member: molybdopterin adenylyltransferase (EC 2.7.7.75). Genes: mog (HEAR0996, A4G3U1)
  molybdopterin + ATP + H(+) = adenylyl-molybdopterin + diphosphate [RHEA:31331]
Member: molybdopterin molybdotransferase (EC 2.10.1.1). Genes: moeA1 (HEAR1403, A4G4Y8), moeA2 (HEAR2148, A4G6Z8)
  adenylyl-molybdopterin + molybdate = Mo-molybdopterin + AMP + H(+) [RHEA:35047]
Member: GTP 3',8-cyclase (EC 4.1.99.22). Genes: moaA (HEAR1405, A4G4Z0)
  GTP + AH2 + S-adenosyl-L-methionine = (8S)-3',8-cyclo-7,8-dihydroguanosine 5'-triphosphate + 5'-deoxyadenosine + L-methionine + A + H(+) [RHEA:49576]
Member: cyclic pyranopterin monophosphate synthase (EC 4.6.1.17). Genes: moaC (HEAR2617, A4G8A2)
  (8S)-3',8-cyclo-7,8-dihydroguanosine 5'-triphosphate = cyclic pyranopterin phosphate + diphosphate [RHEA:49580]
